Glycosylphosphatidylinositol-anchor biosynthesis in Streptomyces mangrovisoli

Class: Glycolipid biosynthesis. Proteins placed by automatic annotation (unreviewed entries).

Other members. Genes: WN71_030400 (A0A1J4NSS1)
